Pathway: Vancomycin resistance - Yersinia pseudotuberculosis IP 31758 (serotype O:1b)
KEGG pathway ypi01502
Organism: Yersinia pseudotuberculosis IP 31758 (serotype O:1b) (Prokaryotes > Bacteria > Enterobacteria > Yersinia)
Derived from the reference map by orthology, which does not show that the pathway is active here.
Class: Human Diseases > Drug resistance: antimicrobial

Genes
- YpsIP31758_3385: D-alanine--D-alanine ligase [K01921; EC 6.3.2.4]
- alr2 (YpsIP31758_3764): alanine racemase [K01775; EC 5.1.1.1]
- murF (YpsIP31758_3391): UDP-N-acetylmuramoyl-tripeptide--D-alanyl-D-alanine ligase [K01929; EC 6.3.2.10]
- mraY (YpsIP31758_3390): phospho-N-acetylmuramoyl-pentapeptide-transferase [K01000; EC 2.7.8.13]
- murG (YpsIP31758_3387): undecaprenyldiphospho-muramoylpentapeptide beta-N-acetylglucosaminyltransferase [K02563; EC 2.4.1.227]
